Polycomb repressive complex - Linepithema humile (Argentine ant)
KEGG pathway lhu03083
Organism: Linepithema humile (Argentine ant) (Eukaryotes > Animals > Insects > Hymenoptera)
Derived from the reference map by orthology, which does not show that the pathway is active here.
Class: Genetic Information Processing > Chromosome

[Genes]
* E(z) (105670949): histone-lysine N-methyltransferase E(z) isoform X3 [K11430; EC 2.1.1.356]
* 105679054: polycomb protein EED-like [K11462]
* Su(z)12 (105677516): polycomb protein suz12-B [K11463]
* Caf1-55 (105675802): chromatin assembly factor 1 p55 subunit isoform X2 [K10752]
* Pcl (105675841): PHD finger protein 1 isoform X1 [K11485]
* jing (105672755): uncharacterized protein jing [K17452]
* Jarid2 (105672723): protein Jumonji [K11478]
* calypso (105676802): ubiquitin carboxyl-terminal hydrolase calypso [K08588; EC 3.4.19.12]
* Asx (105672157): polycomb group protein Asx isoform X1 [K11471]
* sxc (105674563): UDP-N-acetylglucosamine--peptide N-acetylglucosaminyltransferase 110 kDa subunit isoform X1 [K09667; EC 2.4.1.255]
* Hcf (105671701): host cell factor 1 isoform X2 [K14966]
* 105668932: transcriptional repressor protein YY1 isoform X1 [K09201]
* 105672197: methyl-CpG-binding domain protein 5/6 homolog sba-like isoform X1 [K23219]
* FoxK (105669811): forkhead box protein K1 isoform X2 [K09404]
* Sce (105678031): E3 ubiquitin-protein ligase RING1 isoform X1 [K10695; EC 2.3.2.27]
* 105669232: uncharacterized protein [K11459]
* 105678181: polycomb group protein Psc-like [K11459]
* 105678196: protein suppressor 2 of zeste-like [K11459]
* 105679129: polycomb group protein Pc isoform X1 [K11455]
* ph-d (105679350): polyhomeotic-like protein 2 isoform X1 [K11456]
* Scm (105667423): polycomb protein Scm isoform X1 [K11461]
* 105672903: MBT domain-containing protein 1-like isoform X1 [K26269]
* aurB (105679395): aurora kinase B [K11479; EC 2.7.11.1]
* eff (105668359): ubiquitin-conjugating enzyme E2-17 kDa [K06689; EC 2.3.2.23]
* Usp16-45 (105673136): ubiquitin carboxyl-terminal hydrolase 16/45 [K11844; EC 3.4.19.12]
* RYBP (105672017): RING1 and YY1-binding protein [K11468]
* Kdm2 (105674731): jmjC domain-containing histone demethylation protein 1 [K10276; EC 1.14.11.27]
* SkpA (105672747): S-phase kinase-associated protein 1 [K03094]
* Usp7 (105676891): ubiquitin carboxyl-terminal hydrolase 7 isoform X1 [K11838; EC 3.4.19.12]
* CkIIbeta (105677604): casein kinase II subunit beta isoform X1 [K03115]
* wap (105679774): DDB1- and CUL4-associated factor 7 [K11805]
* 105677071: testis-expressed protein 10 homolog [K14827]
* nej (105669562): histone lysine acetyltransferase CREBBP isoform X1 [K04498; EC 2.3.1.48]
* Dp (105678192): transcription factor Dp-1 isoform X1 [K04683]
* 105672297: protein max-like isoform X1 [K04453]
* Max (105674939): protein max isoform X1 [K04453]
* 137001541: protein max-like [K04453]
* 137001542: protein max-like [K04453]
* l(3)mbt (105675163): lethal(3)malignant brain tumor-like protein 3 isoform X1 [K24387]
* wds (105673266): protein will die slowly [K14963]
* HDAC1 (105671719): histone deacetylase HDAC1-like isoform X1 [K06067; EC 3.5.1.98]
* 105674569: histone deacetylase HDAC1 isoform X1 [K06067; EC 3.5.1.98]
